Organism: Sesamum indicum
Source: PlantRegMap (part 1 of 2)
Method: promoter scan with the factor's binding motif, no further support

Genes with the motif in their promoter (2940):
LOC105166023, LOC105167542, LOC105178930, LOC105161132, LOC105161017, LOC105165787, LOC105161334, LOC105165859, LOC105159216, LOC105167603, LOC105160872, LOC105160982, LOC105180288, LOC105161291, LOC105180136, LOC105158011, LOC105174067, LOC105164521, LOC105157868, LOC105177449, LOC105177636, LOC105161668, LOC105169856, LOC105178154, LOC105166155,
LOC105166828, LOC105176243, LOC105168776, LOC105164036, LOC105178061, LOC105169097, LOC105160100, LOC105176549, LOC105180082, LOC105171330, LOC105156181, LOC105172803, LOC105161838, LOC105158092, LOC105165078, LOC105165370, LOC105179499, LOC105162107, LOC105169397, LOC105159064, LOC105168282, LOC105176613, LOC105158888, LOC105179145, LOC105168762,
LOC105163700, LOC105178023, LOC105168782, LOC105162182, LOC105168838, LOC105172693, LOC105167587, LOC105157517, LOC105163060, LOC105162901, LOC105164689, LOC105160555, LOC105166593, LOC105179112, LOC105157006, LOC105175134, LOC105162138, LOC105164711, LOC105170023, LOC105162227, LOC105171001, LOC105157541, LOC105179773, LOC105167277, LOC105157344,
LOC105155444, LOC105173671, LOC105169542, LOC105158542, LOC105164706, LOC105173745, LOC105162016, LOC105162343, LOC105157940, LOC105167923, LOC105170631, LOC105177821, LOC105178179, LOC105170808, LOC105164411, LOC105164635, LOC105171094, LOC105160859, LOC105165679, LOC105162604, LOC105175955, LOC105168012, LOC105160198, LOC105177413, LOC105167406,
LOC105177498, LOC105177601, LOC105165356, LOC105163638, LOC105179307, LOC105165403, LOC105165163, LOC105168740, LOC105159323, LOC105156484, LOC105156023, LOC105175458, LOC105157908, LOC105174529, LOC105176829, LOC105164764, LOC105157809, LOC105173472, LOC105172065, LOC105166454, LOC105179904, LOC105175401, LOC105178383, LOC105167504, LOC105177801,
LOC105177609, LOC105166039, LOC105167036, LOC105174333, LOC105173270, LOC105178381, LOC105176215, LOC105175676, LOC105171649, LOC105160280, LOC105172291, LOC105163281, LOC105155905, LOC105172767, LOC105162893, LOC105176813, LOC105167579, LOC105162372, LOC105167136, LOC105176722, LOC105173003, LOC105157085, LOC105170465, LOC105164588, LOC105170513,
LOC105169839, LOC105171051, LOC105172820, LOC105177125, LOC105167178, LOC105156780, LOC105162174, LOC105173288, LOC105162238, LOC105170193, LOC105179408, LOC105156075, LOC105156918, LOC105175412, TRNAV-UAC, LOC105167938, LOC105162146, LOC105178870, LOC105166220, LOC105160383, LOC105159810, LOC105176844, LOC105174075, LOC105174457, LOC105171258,
LOC105160212, LOC105170811, LOC105179583, LOC105166582, LOC105167192, LOC105164066, LOC105168890, LOC105174941, LOC105165244, LOC105179638, LOC105169955, LOC105169025, LOC105173321, LOC105172688, LOC105170527, LOC105159807, LOC105179138, LOC105160154, LOC105171946, LOC105163261, LOC105172712, LOC105160774, LOC105165094, LOC105165693, LOC105171297,
LOC105158717, LOC105164890, LOC105172960, LOC105167531, LOC105158050, LOC105171241, LOC105173056, LOC105177439, LOC105161034, LOC105159080, LOC105164862, LOC105165736, LOC105161852, LOC105175765, LOC105157552, LOC105177159, LOC105175642, LOC105165818, LOC105158645, LOC105165615, LOC105160177, LOC105164700, LOC105157426, LOC105162133, LOC105158046,
LOC105178990, LOC105164959, LOC105172474, LOC105178078, LOC105174396, LOC105179785, LOC105166192, LOC105179751, LOC105160666, LOC105167733, LOC105169880, LOC105171018, LOC105171719, LOC105168329, LOC105173765, LOC105159132, LOC105156252, LOC105170865, LOC105170281, LOC105169983, LOC105172749, LOC105164710, LOC105168363, LOC105166153, LOC105159026,
LOC105173899, LOC105171146, LOC105172964, LOC105170744, LOC105160472, LOC105159060, LOC105164834, LOC105175192, LOC105162907, LOC105167794, LOC105168962, LOC105171295, LOC105171228, LOC105158202, LOC105172907, LOC105174058, LOC105158313, LOC105179031, LOC105164494, LOC105173236, LOC105176146, LOC105166146, LOC105171179, LOC105156300, LOC105155216,
LOC105173508, LOC105163936, LOC105162254, LOC105165460, LOC105179815, LOC105158837, LOC105179203, LOC105156160, LOC105167252, LOC105157979, LOC105161510, LOC105170248, LOC105179573, LOC105161464, LOC105165208, LOC105174688, LOC105168986, LOC105174295, LOC105172378, LOC105167196, LOC105155175, LOC105173051, LOC105175097, LOC105163034, LOC105175552,
LOC105161964, LOC105164308, LOC105156499, LOC105157927, LOC105176209, LOC105169320, LOC105164580, LOC105164368, LOC105179920, LOC105163445, LOC105180263, LOC105162273, LOC105155322, LOC105162859, LOC105178332, LOC105157396, LOC105179937, LOC105161196, LOC105167234, LOC105168846, LOC105171276, LOC105173617, LOC105168593, LOC105177993, LOC105159093,
LOC105169621, LOC105176317, LOC105157476, LOC105175066, LOC105157125, LOC105169864, LOC105170583, LOC105177396, LOC105173325, LOC105176478, LOC105175793, LOC105160840, LOC105161373, LOC105166781, LOC105179949, LOC105159189, LOC105158587, LOC105174063, LOC105171105, LOC105163775, LOC105175127, LOC105161058, LOC105155792, LOC105162217, LOC105179541,
LOC105174868, LOC105173584, LOC105161245, LOC105161199, LOC105170518, LOC105169952, LOC105172738, LOC105160120, LOC105165941, LOC105164632, LOC105166248, LOC105180366, LOC105175416, LOC105179202, LOC105174283, LOC105171851, LOC105167016, LOC105163005, LOC105155791, LOC105170233, LOC105167581, LOC105172592, LOC105169664, LOC105170124, LOC105166679,
LOC105179434, LOC105158765, LOC105171144, LOC105179968, LOC105159838, LOC105167836, LOC105164850, LOC105166878, LOC105160647, LOC105172078, LOC105171507, LOC105174876, LOC105160841, LOC105173770, LOC105166334, LOC105174752, LOC105173043, LOC105161897, LOC105161685, LOC105168149, LOC105159740, LOC105169132, LOC105160160, LOC105162525, LOC105179407,
LOC105170552, LOC105176497, LOC105171089, LOC105176270, LOC105160672, LOC105165810, LOC105164979, LOC105159614, LOC105156291, LOC105167414, LOC105157587, LOC105163124, LOC105174830, LOC105172657, LOC105178933, LOC105162758, LOC105171652, LOC105168321, LOC105177811, LOC105170902, LOC105170849, LOC105170573, LOC105170653, LOC105177854, LOC105173225,
LOC105168410, LOC105174776, LOC105168930, LOC105165553, LOC105165396, LOC105174062, LOC105167077, LOC105180166, LOC105157536, LOC105178619, LOC105177978, LOC105158867, LOC105169954, LOC105174023, LOC105164794, LOC105167060, LOC105161507, LOC105178494, LOC105179079, LOC105172893, LOC105160667, LOC105161324, LOC105162687, LOC105157339, LOC105171137,
LOC105179051, LOC105176880, LOC105167900, LOC105176272, LOC105175774, LOC105159641, LOC105171199, LOC105167514, LOC105174328, LOC105161244, LOC105166643, LOC105178604, LOC105168404, LOC105178333, LOC105170356, LOC105170303, LOC105179474, LOC105164610, LOC105159045, LOC105176180, LOC105170402, LOC105167180, LOC105175532, LOC105166484, LOC105161165,
LOC105159471, LOC105161159, LOC105169898, LOC105155802, LOC105174677, LOC105173573, LOC105166113, LOC105176886, LOC105178453, LOC105167386, LOC105168582, LOC105174750, LOC105171122, LOC105175502, LOC105177569, LOC105169524, LOC105178240, LOC105175156, LOC105177335, LOC105155597, LOC105174826, LOC105165333, LOC105166426, LOC105179956, LOC105169390,
LOC105177668, LOC105178337, LOC105179456, LOC105160207, LOC105170691, LOC105178063, LOC105157134, LOC105179218, LOC105172886, LOC105167335, LOC105162619, LOC105156482, LOC105163616, LOC105162386, LOC105171500, LOC105164380, LOC105167282, LOC105165245, LOC105170721, LOC105161822, LOC105171103, LOC105162767, LOC105170841, LOC105172492, LOC105167601,
LOC105168279, LOC105171521, LOC105173395, LOC105165097, LOC105157644, LOC105166405, LOC105166709, LOC105178398, LOC105168258, LOC105178885, LOC105177055, LOC105155813, LOC105161524, LOC105161743, LOC105167867, LOC105175520, LOC105158101, LOC105177841, LOC105165505, LOC105164282, LOC105161144, LOC105173120, LOC105168541, LOC105175689, LOC105175968,
LOC105177008, LOC105177971, LOC105175863, LOC105162942, LOC105159820, LOC105176111, LOC105166732, LOC105156811, LOC105168599, LOC105155979, LOC105159088, LOC105157240, LOC105175317, LOC105170312, LOC105159244, LOC105165438, LOC105180243, LOC105175810, LOC105179801, LOC105160040, LOC105165773, LOC105165450, LOC105156250, LOC105174671, LOC105172782,
LOC105168685, LOC105178350, LOC105166624, LOC105161650, LOC105167558, LOC105178802, LOC105167670, LOC105161441, LOC105167850, LOC105161649, LOC105164435, LOC105177578, LOC105162295, LOC105168603, LOC105156341, LOC105177729, LOC105161518, LOC105156020, LOC105179775, LOC105169057, LOC105161963, LOC105175417, LOC105157913, LOC105167775, LOC105177538,
TRNAL-UAG, LOC105176909, LOC105156505, LOC105177717, LOC105177147, LOC105160779, TRNAT-AGU, LOC105159059, LOC105178236, LOC105180027, LOC105171525, LOC105175707, LOC105165290, LOC105165106, LOC105156748, LOC105169401, LOC105173013, LOC105156014, LOC105169691, LOC105156516, LOC105160756, LOC105175852, LOC105169633, LOC105170536, LOC105171418,
LOC105158693, LOC105164426, LOC105161335, LOC105163331, LOC105156794, LOC105164401, LOC105176002, LOC105163485, LOC105165288, LOC105175255, LOC105158236, LOC105162250, LOC105167992, LOC105175244, LOC105168396, LOC105162328, LOC105173213, LOC105164792, LOC105173562, LOC105174431, LOC105177785, LOC105168216, LOC105156314, LOC105170498, LOC105180337,
LOC105157412, LOC105173044, LOC105173751, LOC105156997, LOC105162785, LOC105172913, LOC105178698, LOC105165518, LOC105174886, LOC105178478, LOC105160881, LOC105158157, LOC105169520, LOC105170096, LOC105161328, LOC105172833, LOC105171897, LOC105170715, LOC105165864, LOC105168732, LOC105164444, LOC105165321, LOC105180221, LOC105164103, LOC105157852,
LOC105156191, LOC105165275, LOC105160508, LOC105155798, LOC105156459, LOC105157142, LOC105162322, LOC105179271, LOC105164512, LOC105176246, LOC105169642, LOC105175902, LOC105163293, LOC105177894, LOC105160143, LOC105177007, LOC105167191, LOC105172629, LOC105160301, LOC105166704, LOC105167147, LOC105177784, LOC105165319, LOC105161656, LOC105179201,
LOC105157357, LOC105167666, LOC105175887, LOC105176982, LOC105170112, LOC105155846, LOC105159758, LOC105177308, LOC105179465, LOC105178842, LOC105178673, LOC105170493, LOC105172963, LOC105158779, LOC105164237, LOC105177817, LOC105167746, LOC105180354, LOC105178973, LOC105164796, LOC105161427, LOC105163969, LOC105174962, LOC105155857, LOC105176004,
LOC105158497, LOC105177967, LOC105177083, LOC105180087, LOC105165077, LOC105157078, LOC105174159, LOC105180211, LOC105174293, LOC105170320, LOC105172635, LOC105159902, LOC105176926, LOC105173686, LOC105157069, LOC105165855, LOC105157928, LOC105179951, LOC105163913, LOC105160108, LOC105158152, LOC105165869, LOC105175741, LOC105173989, LOC105156614,
LOC105175569, LOC105175128, LOC105161221, LOC105171850, LOC105164816, LOC105169672, LOC105155996, LOC105159065, LOC105176072, LOC105160141, LOC105158405, LOC105156265, LOC105179185, LOC105168055, LOC105175513, LOC105173919, LOC105177093, LOC105174410, LOC105174064, LOC105170846, LOC105173972, LOC105177282, LOC105168167, LOC105174965, LOC105163419,
LOC105164558, LOC105155299, LOC105172896, LOC105157667, LOC105174963, LOC105175553, LOC105165381, LOC105173106, LOC105177969, LOC105163997, LOC105171797, LOC105174353, LOC105159094, LOC105162353, LOC105156139, LOC105157997, LOC105155838, LOC105155247, LOC105158822, LOC105170833, LOC105163948, LOC105170152, LOC105175402, LOC105155562, LOC105166673,
LOC105178217, LOC105162848, LOC105179399, LOC105156650, LOC105170197, LOC105171264, LOC105173036, LOC105174643, LOC105164481, LOC105158820, LOC105161057, LOC105156777, LOC105157622, LOC105171859, LOC105174094, LOC105172072, LOC105157937, LOC105169906, LOC105165492, LOC105171691, LOC105163240, LOC105171989, LOC105170719, LOC105179039, LOC105159290,
LOC105158387, LOC105175518, LOC105172974, LOC105177760, LOC105170883, LOC105174259, LOC105167269, LOC105164659, LOC105170199, LOC105172590, LOC105177243, LOC105168766, LOC105169578, LOC105163196, LOC105172580, LOC105163810, LOC105179091, LOC105175361, LOC105169573, TRNAG-UCC, LOC105155976, LOC105169721, LOC105155564, LOC105156982, LOC105173926,
LOC105177435, LOC105177361, LOC105172755, LOC105175533, LOC105164046, LOC105165832, LOC105164829, LOC105172949, LOC105155229, LOC105162562, LOC105180005, LOC105160473, LOC105173738, LOC105175068, LOC105156620, LOC105163044, LOC105165055, LOC105158511, LOC105172996, LOC105161481, LOC105156914, LOC105161618, LOC105159156, LOC105176488, LOC105155191,
LOC105156084, LOC105164190, LOC105159639, LOC105167678, LOC105165891, LOC105174422, LOC105171758, LOC105178717, TRNAP-AGG, LOC105159457, LOC105167129, LOC105177652, LOC105175767, LOC105177951, LOC105155736, LOC105179158, LOC105174789, LOC105175191, LOC105172704, LOC105165707, LOC105162594, LOC105157872, LOC105172809, LOC105165431, LOC105168319,
LOC105165461, LOC105155963, LOC105174511, TRNAA-CGC, LOC105171948, LOC105160792, LOC105174103, LOC105178751, LOC105173259, LOC105163754, LOC105162875, LOC105165473, LOC105173999, LOC105177047, LOC105161669, LOC105159512, LOC105161030, LOC105176459, LOC105164677, LOC105167824, LOC105163532, LOC105169646, LOC105180258, LOC105161019, LOC105179078,
LOC105162416, LOC105179520, LOC105176357, LOC105170909, LOC105177495, LOC105155762, LOC105166901, LOC105177830, LOC105160304, LOC105173774, LOC105170307, LOC105166929, LOC105179425, LOC105172179, LOC105171598, LOC105155458, LOC105166020, LOC105177953, LOC105169366, LOC105163233, LOC105159226, LOC105178860, LOC105173716, LOC105165156, LOC105168215,
LOC105162180, LOC105157028, LOC105167232, LOC105175194, LOC105178000, LOC105177643, LOC105159809, LOC105171904, LOC105160028, LOC105166070, LOC105157018, LOC105165107, LOC105172391, LOC105177552, LOC105165937, LOC105168925, LOC105168613, LOC105162611, LOC105155527, LOC105163338, LOC105159118, LOC105169847, LOC105159025, LOC105172265, LOC105165529,
LOC105157191, LOC105171990, LOC105164995, LOC105179893, LOC105158500, LOC105156985, LOC105162169, LOC105165831, LOC105178530, LOC105164343, LOC105161418, LOC105158208, LOC105167021, LOC105171437, LOC105165278, LOC105178342, LOC105171966, LOC105165555, LOC105158424, LOC105178044, LOC105158519, LOC105170882, LOC105176614, LOC105172237, LOC105158248,
LOC105167919, LOC105168987, LOC105157844, LOC105164340, LOC105171275, LOC105172707, LOC105170509, LOC105158242, LOC105161818, LOC105176846, LOC105155837, LOC105156911, LOC105156884, LOC105161326, LOC105179356, LOC105168955, LOC105175875, LOC105170117, LOC105168481, LOC105177029, LOC105177104, LOC105158440, LOC105163003, LOC105169300, LOC105160624,
LOC105157365, LOC105164868, LOC105175288, LOC105158010, LOC105170131, LOC105160203, LOC105173906, LOC105180217, LOC105178827, LOC105157470, LOC105174588, LOC105155183, LOC105167471, LOC105158085, LOC105173217, LOC105167713, LOC105175400, LOC105168470, LOC105167278, LOC105169862, LOC105172710, LOC105159889, LOC105158683, LOC105155263, LOC105158490,
LOC105168393, LOC105159133, LOC105160054, LOC105166044, LOC105174808, LOC105164519, LOC105161998, LOC105157345, LOC105172509, LOC105177520, LOC105166513, LOC105168793, LOC105171636, LOC105166864, LOC105167389, LOC105176300, LOC105173219, LOC105178513, LOC105165367, LOC105155701, LOC105162388, LOC105178486, LOC105179596, LOC105175250, LOC105159281,
LOC105170924, LOC105158715, LOC105162186, LOC105164996, LOC105161914, LOC105160468, LOC105177470, LOC105157176, LOC105169104, LOC105169426, LOC105155814, LOC105162342, LOC105158059, LOC105176684, LOC105173733, LOC105172370, LOC105173108, LOC105176445, LOC105159666, LOC105178031, LOC105174867, LOC105161594, LOC105169234, LOC105161095, LOC105155559,
LOC105159778, LOC105167750, LOC105170560, LOC105172448, LOC105155179, LOC105172663, LOC105158612, LOC105172577, LOC105168661, LOC105166632, LOC105167358, LOC105163051, LOC105171764, LOC105177080, LOC105177205, LOC105178845, LOC105176725, LOC105172107, LOC105172309, LOC105177726, LOC105166770, LOC105158518, LOC105175239, LOC105157003, LOC105177486,
LOC105177855, LOC105174437, LOC105165219, LOC105155611, LOC105177264, LOC105163168, LOC105171255, LOC105155943, LOC105160031, LOC105171991, LOC105167727, LOC105178998, LOC105163350, LOC105177543, LOC105176688, LOC105172389, LOC105170500, LOC105174411, LOC105168465, LOC105170285, LOC105162571, LOC105175921, LOC105173511, LOC105169649, LOC105167387,
LOC105166019, LOC105169662, LOC105162519, LOC105162237, LOC105170857, LOC105173452, LOC105158892, LOC105174157, LOC105180040, LOC105173326, LOC105162043, LOC105163718, LOC105169356, LOC105158979, LOC105162850, LOC105173818, LOC105159373, LOC105179529, LOC105164552, LOC105168236, LOC105166028, LOC105157539, LOC105172264, LOC105171254, LOC105162923,
LOC105172795, LOC105176827, LOC105158990, LOC105158243, LOC105178467, LOC105173485, LOC105155181, LOC105175433, LOC105175091, LOC105170730, LOC105169124, LOC105180088, LOC105165569, LOC105178529, LOC105179493, LOC105175301, LOC105176599, LOC105175315, LOC105179860, LOC105160228, LOC105162467, LOC105158580, LOC105174373, LOC105171986, LOC105155488,
LOC105159591, LOC105174716, LOC105175568, LOC105172985, LOC105177457, LOC105167606, LOC105166236, LOC105160034, LOC105175736, LOC105165057, LOC105179798, LOC105161824, LOC105177599, LOC105170772, LOC105179572, LOC105172110, LOC105175075, LOC105174438, LOC105180178, LOC105170469, LOC105166908, LOC105176775, LOC105170157, LOC105166747, LOC105168077,
LOC105165875, LOC105168605, LOC105163743, LOC105166496, LOC105172714, LOC105161277, LOC105171218, LOC105170539, LOC105175029, LOC105178562, LOC105178852, LOC105170209, LOC105174430, LOC105158727, LOC105176639, LOC105165758, LOC105159310, LOC105177440, LOC105163574, LOC105162471, LOC105157422, LOC105168340, LOC105162296, LOC105170694, LOC105157356,
LOC105164882, LOC105173779, LOC105178670, LOC105156839, LOC105170271, LOC105169302, LOC105175451, LOC105168060, LOC105158988, LOC105170922, LOC105176633, LOC105177239, LOC105156916, LOC105172611, LOC105164467, LOC105175144, LOC105162578, LOC105155934, LOC105166091, LOC105155337, LOC105174741, LOC105162148, LOC105163793, LOC105170463, LOC105160127,
LOC105173523, LOC105173292, LOC105158113, LOC105157889, LOC105171135, LOC105156712, LOC105177603, LOC105165347, LOC105167901, LOC105156568, LOC105156528, LOC105157728, LOC105170782, LOC105161253, LOC105173532, LOC105155724, LOC105158532, LOC105155731, LOC105174513, LOC105157219, LOC105178777, LOC105174140, LOC105166059, LOC105179394, LOC105179148,
LOC105169210, LOC105165042, LOC105156837, LOC105170077, LOC105175016, LOC105164622, LOC105169276, LOC105163188, LOC105158078, LOC105169821, LOC105157087, LOC105164641, LOC105171356, LOC105177762, LOC105167442, LOC105157109, LOC105171698, LOC105169850, LOC105160880, LOC105173278, LOC105174996, LOC105173951, LOC105170468, LOC105167689, LOC105178408,
LOC105175162, LOC105167920, LOC105175357, LOC105170390, LOC105177914, LOC105166842, LOC105156073, LOC105159628, LOC105175413, LOC105179327, LOC105171714, TRNAR-ACG, LOC105163925, LOC105168952, LOC105160670, LOC105172690, LOC105177158, LOC105163875, LOC105176529, LOC105170229, LOC105165640, LOC105173015, LOC105178027, LOC105173216, LOC105173215,
LOC105163441, LOC105158628, LOC105163386, LOC105179744, LOC105155437, LOC105174567, LOC105172175, LOC105170161, LOC105174792, LOC105157048, LOC105157768, LOC105165908, LOC105156989, LOC105170128, LOC105174126, LOC105178722, LOC105157916, LOC105161170, LOC105176828, LOC105161088, LOC105174720, LOC105177213, LOC105166255, LOC105162257, LOC105170648,
LOC105160149, LOC105172560, LOC105157194, LOC105166329, LOC105162277, LOC105162436, LOC105166219, LOC105162325, LOC105167230, LOC105176582, LOC105175429, LOC105166922, LOC105172860, LOC105161721, LOC105164471, LOC105164654, LOC105155727, LOC105162102, LOC105168000, LOC105169876, LOC105163257, LOC105159462, LOC105172256, LOC105179508, LOC105169243,
LOC105174882, LOC105163355, LOC105168252, LOC105169090, LOC105174587, LOC105161351, LOC105174351, LOC105164065, LOC105172032, LOC105173364, LOC105172670, LOC105155738, LOC105163609, LOC105170866, LOC105156042, LOC105164395, LOC105166934, LOC105178287, LOC105170181, LOC105178840, LOC105179359, LOC105164157, LOC105167424, LOC105180369, LOC105162551,
LOC105177235, LOC105168855, LOC105159293, LOC105163644, LOC105168941, LOC105163635, LOC105167303, LOC105178838, LOC105173456, LOC105175602, LOC105175426, LOC105177462, LOC105161611, LOC105168062, LOC105160165, LOC105165938, LOC105157205, LOC105178871, LOC105175240, LOC105159643, LOC105164896, LOC105173537, LOC105176707, LOC105175854, LOC105175960,
LOC105156485, LOC105180246, LOC105159143, LOC105174819, LOC105168526, LOC105169638, LOC105176987, LOC105165317, LOC105157055, LOC105174538, LOC105159559, LOC105156079, LOC105164805, LOC105156305, LOC105160225, LOC105178293, LOC105179214, LOC105155866, LOC105155472, LOC105176742, LOC105179535, LOC105179614, LOC105174400, LOC105174952, LOC105167985

Regulon: LOC105167013 targets
Product: dehydration-responsive element-binding protein 2C
